Pathway: Sesquiterpenoid and triterpenoid biosynthesis - Gemmata obscuriglobus
KEGG pathway gog00909
Organism: Gemmata obscuriglobus (Prokaryotes > Bacteria > Planctomycetota > Gemmata)
Genes are placed on KEGG's reference pathway by orthology. The organism may not use every step.
Class: Metabolism > Metabolism of terpenoids and polyketides

## Reactions
- Squalene => (S)-2,3-Epoxysqualene. Squalene + Oxygen + [Reduced NADPH---hemoprotein reductase] <=> (S)-2,3-Epoxysqualene + [Oxidized NADPH---hemoprotein reductase] + H2O (R02874, EC 1.14.14.17). Catalysed by squalene monooxygenase: C1280_23610.
- Squalene <=> Diploptene (R07322, EC 5.4.99.17). Catalysed by squalene-hopene/tetraprenyl-beta-curcumene cyclase: C1280_00600, C1280_05755, C1280_11220, C1280_15490, C1280_24955.
- Squalene => Diplopterol. Squalene + H2O <=> Diplopterol (R07323, EC 4.2.1.129). Catalysed by squalene-hopene/tetraprenyl-beta-curcumene cyclase: C1280_00600, C1280_05755, C1280_11220, C1280_15490, C1280_24955.
